Organism: Carica papaya
Source: PapayaCyc enzyme list, placed on PMN pathways by enzyme name (computationally predicted pathway/genome database)

Reaction steps:
1. 2 (2E,6E)-farnesyl diphosphate + NAD(P)H + H+ <=> squalene + 2 diphosphate + NAD(P)+ (EC 2.5.1.21)
   enzyme: squalene synthase, encoded by EVM.TU.SUPERCONTIG_150.32, EVM.TU.SUPERCONTIG_150.33, EVM.TU.SUPERCONTIG_150.34
2. squalene + dioxygen + a reduced [NADPH-hemoprotein reductase] => (3S)-2,3-epoxy-2,3-dihydrosqualene + H2O + an oxidized [NADPH-hemoprotein reductase] (EC 1.14.14.17)
   enzyme: squalene,NADPH:oxygen oxidoreductase (2,3-epoxidizing), encoded by EVM.TU.SUPERCONTIG_129.68, EVM.TU.SUPERCONTIG_160.28
3. (3S)-2,3-epoxy-2,3-dihydrosqualene => cycloartenol (EC 5.4.99.8)
   enzyme: cycloartenol synthase, encoded by EVM.TU.SUPERCONTIG_91.47, EVM.TU.SUPERCONTIG_91.50, EVM.TU.SUPERCONTIG_176.31
4. S-adenosyl-L-methionine + cycloartenol => H+ + S-adenosyl-L-homocysteine + 24-methylenecycloartanol (EC 2.1.1.41)
   no enzyme is linked to this step in the database
5. 24-methylenecycloartanol + NADH + dioxygen + H+ => 4α-hydroxymethyl,4β,14α-dimethyl-9β,19-cyclo-5α-ergost-24(24^1)-en-3β-ol + NAD+ + H2O (EC 1.14.13)
   no enzyme is linked to this step in the database
6. 4α-hydroxymethyl,4β,14α-dimethyl-9β,19-cyclo-5α-ergost-24(24^1)-en-3β-ol + NADH + dioxygen + H+ => 4α-formyl,4β,14α-dimethyl-9β,19-cyclo-5α-ergost-24(24^1)-en-3β-ol + NAD+ + 2 H2O (EC 1.14.13)
   no enzyme is linked to this step in the database
7. 4α-formyl,4β,14α-dimethyl-9β,19-cyclo-5α-ergost-24(24^1)-en-3β-ol + NADH + dioxygen => 4α-carboxy-4β,14α-dimethyl-9β,19-cyclo-5α-ergost-24(24^1)-en-3β-ol + NAD+ + H2O (EC 1.14.13)
   no enzyme is linked to this step in the database
8. 4α-carboxy-4β,14α-dimethyl-9β,19-cyclo-5α-ergost-24(24^1)-en-3β-ol + NAD+ => cycloeucalenone + NADH + CO2 (EC 1.1.1.eh)
   no enzyme is linked to this step in the database
9. cycloeucalenone + NADPH + H+ => cycloeucalenol + NADP+ (EC 1.1.1.270)
   no enzyme is linked to this step in the database
10. cycloeucalenol => obtusifoliol (EC 5.5.1.9)
   enzyme: cycloeucalenol isomerase, encoded by EVM.TU.SUPERCONTIG_13.142
11. obtusifoliol + 3 dioxygen + 3 reduced [NADPH-hemoprotein reductase] => 4α-methyl-5α-ergosta-8,14,24(28)-trien-3β-ol + formate + 4 H2O + 3 oxidized [NADPH-hemoprotein reductase] + H+ (EC 1.14.14.154)
   no enzyme is linked to this step in the database
12. 4α-methyl-5α-ergosta-8,14,24(28)-trien-3β-ol + NADPH + H+ => 4α-methyl-5α-ergosta-8,24-dien-3β-ol + NADP+ (EC 1.3.1.70)
   no enzyme is linked to this step in the database
13. 4α-methyl-5α-ergosta-8,24-dien-3β-ol => 24-methylenelophenol (EC 5.3.3.5)
   no enzyme is linked to this step in the database
14. S-adenosyl-L-methionine + 24-methylenelophenol => H+ + 24-ethylidenelophenol + S-adenosyl-L-homocysteine (EC 2.1.1.143)
   enzyme: sterol 24C methyltransferase, encoded by EVM.TU.SUPERCONTIG_26.259, EVM.TU.SUPERCONTIG_369.4
15. 24-ethylidenelophenol + NADH + dioxygen + H+ => 4α-hydroxymethyl-stigmasta-7,24(24^1)-dien-3β-ol + NAD+ + H2O (EC 1.14.13)
   no enzyme is linked to this step in the database
16. 4α-hydroxymethyl-stigmasta-7,24(24^1)-dien-3β-ol + NADH + dioxygen + H+ => 4α-formyl-stigmasta-7,24(24^1)-dien-3β-ol + NAD+ + 2 H2O (EC 1.14.13)
   no enzyme is linked to this step in the database
17. 4α-formyl-stigmasta-7,24(24^1)-dien-3β-ol + NADH + dioxygen => 4α-carboxy-stigmasta-7,24(24^1)-dien-3β-ol + NAD+ + H2O (EC 1.14.13)
   no enzyme is linked to this step in the database
18. 4α-carboxy-stigmasta-7,24(24^1)-dien-3β-ol + NAD+ => avenastenone + NADH + CO2 (EC 1.1.1.eh)
   no enzyme is linked to this step in the database
19. avenastenone + NADPH + H+ => avenasterol + NADP+ (EC 1.1.1.270)
   no enzyme is linked to this step in the database
20. avenasterol + 2 ferrocytochrome b5 + dioxygen + 2 H+ => 5-dehydroavenasterol + 2 ferricytochrome b5 + 2 H2O (EC 1.14.19.20)
   no enzyme is linked to this step in the database
21. 5-dehydroavenasterol + NADPH + H+ => isofucosterol + NADP+ (EC 1.3.1.21)
   no enzyme is linked to this step in the database
22. isofucosterol => Δ24-25-sitosterol
   no enzyme is linked to this step in the database
23. Δ24-25-sitosterol + H+ + NADPH => sitosterol + NADP+
   no enzyme is linked to this step in the database
24. sitosterol + a reduced [NADPH-hemoprotein reductase] + dioxygen => stigmasterol + an oxidized [NADPH-hemoprotein reductase] + 2 H2O (EC 1.14.19.41)
   enzyme: C-22 sterol desaturase, encoded by EVM.TU.SUPERCONTIG_166.19
25. 24-methylenelophenol + dioxygen + NADH + H+ => 4α-hydroxymethyl-ergosta-7,24(24^1)-dien-3β-ol + NAD+ + H2O (EC 1.14.13)
   no enzyme is linked to this step in the database
   follows step 13
26. 4α-hydroxymethyl-ergosta-7,24(24^1)-dien-3β-ol + dioxygen + NADH + H+ => 4α-formyl-ergosta-7,24(24^1)-dien-3β-ol + NAD+ + 2 H2O (EC 1.14.13)
   no enzyme is linked to this step in the database
27. 4α-formyl-ergosta-7,24(24^1)-dien-3β-ol + dioxygen + NADH => 4α-carboxy-ergosta-7,24(24^1)-dien-3β-ol + NAD+ + H2O (EC 1.14.13)
   no enzyme is linked to this step in the database
28. 4α-carboxy-ergosta-7,24(24^1)-dien-3β-ol + NAD+ => episterone + NADH + CO2 (EC 1.1.1.eh)
   no enzyme is linked to this step in the database
29. episterone + NADPH + H+ => episterol + NADP+ (EC 1.1.1)
   no enzyme is linked to this step in the database
30. episterol + dioxygen + 2 ferrocytochrome b5 + 2 H+ => ergosta-5,7,24(28)-trien-3β-ol + 2 H2O + 2 ferricytochrome b5 (EC 1.14.19.20)
   enzyme: epi-sterol-desaturase, encoded by EVM.TU.SUPERCONTIG_170.51
31. ergosta-5,7,24(28)-trien-3β-ol + NADPH + H+ => 24-methylenecholesterol + NADP+ (EC 1.3.1.21)
   no enzyme is linked to this step in the database
32. 24-methylenecholesterol => 24-methyldesmosterol
   no enzyme is linked to this step in the database
33. 24-methyldesmosterol + a reduced two electron carrier => 24-epi-campesterol + an oxidized electron carrier (EC 1.3)
   no enzyme is linked to this step in the database
34. 24-epi-campesterol + NADPH + H+ + dioxygen => brassicasterol + NADP+ + 2 H2O (EC 1.14.19.41)
   no enzyme is linked to this step in the database
35. H+ + 24-methyldesmosterol + NADPH => campesterol + NADP+ (EC 1.3)
   no enzyme is linked to this step in the database
   follows step 32
36. campesterol + NADP+ => H+ + crinosterol + NADPH (EC 1.3.1)
   no enzyme is linked to this step in the database

Genes (13): EVM.TU.SUPERCONTIG_150.32, EVM.TU.SUPERCONTIG_150.33, EVM.TU.SUPERCONTIG_150.34, EVM.TU.SUPERCONTIG_129.68, EVM.TU.SUPERCONTIG_160.28, EVM.TU.SUPERCONTIG_91.47, EVM.TU.SUPERCONTIG_91.50, EVM.TU.SUPERCONTIG_176.31, EVM.TU.SUPERCONTIG_13.142, EVM.TU.SUPERCONTIG_26.259, EVM.TU.SUPERCONTIG_369.4, EVM.TU.SUPERCONTIG_166.19, EVM.TU.SUPERCONTIG_170.51

The pathway described above is: phytosterol biosynthesis (plants)

Identifier: PWY-2541
Pathway class: Triterpenoid Biosynthesis; Sterol Biosynthesis
Sub-pathways: epoxysqualene biosynthesis
Linked pathways: (2E,6E)-farnesyl diphosphate -> trans, trans-farnesyl diphosphate biosynthesis; campesterol -> brassinosteroid biosynthesis II -> brassinosteroid biosynthesis I
Evidence in the reference record: experimental
References: PMID 15377227, 9927639, 15078327, 10356290, 12215500, 11319028, 12100483

Summary (from the reference record of this pathway):
General Background Sterols are isoprenoid-derived molecules that have essential functions in eukaryotes in general, and in higher plants in particular. In vertebrates cholesterol is by far the major sterol, whereas a mixture of various sterols is present in higher plants: sitosterol (usually predominant), stigmasterol, campesterol, isofucosterol, brassicasterol and cholesterol. Sterols are present in three forms: free sterols (the major form with a free 3β-hydroxyl), steryl esters and steryl glucosides. Free sterols are integral components of the membrane lipid bilayer and thus interact with some molecular species of phosphoglycero(sphingo) lipids. The extent of this interaction plays a functional role in the regulation of membrane fluidity and permeability. Sterols have also been shown to play important roles in embryonic development of vertebrates and the formation of membrane microdomains (rafts), which may constitute signaling centers for multiple pathways [PMID 11278759]. Finally, sterols are precursors of compounds with a high physiological activity such as brassinosteroids, an important class of plant hormones involved in growth and development [PMID 8602526], ecdysteroids in invertebrates [PMID 7791536] and plants, and antheridiol and oogoniols, sexual pheromones of aquatic fungi belonging to the saprolegniale class [PMID 1913877]. In plants: The sterol biosynthesis pathway is essentially linear until reaching 24-methylene lophenol, with a bifurcation downstream of this compound that results in two main pathways leading to 24-methyl- and 24-ethyl-sterols. The simplicity of this pathway is essentially due to i) the relatively high substrate specificity of most enzymes from the postsqualene segment of the biosynthetic chain and ii) to the channeling of substrates/products through microdomains of the endoplasmic reticulum [PMID 15377227]. A number of minor sterols have been detected suggesting that in addition to the main sterol biosynthesis pathway depicted here a number of side pathways exist. Those compounds remain largely undetected until sterol biosynthesis inhibitors are used or genes encoding various enzymes of the biosynthesis pathways are mutated. Our knowledge of the sterol biosynthesis pathway in plants results largely from the study of Arabidopsis thaliana mutants and through detecting the accumulated intermediates and/or functional complementation of the mutant phenotypes with wild type genes. Key Notes on the Enzymes: i) Of the many enzymes involved in the sterol biosynthesis pathway, very few have been purified to homogeneity. Nonetheless many genes encoding those proteins have been cloned in Arabidopsis and have been expressed in heterologous systems where the substrate specificity of the corresponding enzymes has been assessed (see individual comments on particular enzymes). ii) One of the major rate-limiting steps of this pathway is the C-24 methylation of cycloartenol catalyzed by sterol methyltransferases 1 (SMT1). iii) The obtusifoliol 14α-demethylase OBT14DM (CYP51) from Zea mays (corn) has been described as a major potential herbicide target.
